Starch and sucrose metabolism - Metamycoplasma canadense
KEGG pathway mcan00500
Organism: Metamycoplasma canadense (Prokaryotes > Bacteria > Mycoplasmatota > Metamycoplasma)
Genes are placed on KEGG's reference pathway by orthology. The organism may not use every step.
Only part of this genome's gene assignments is listed here.
Class: Metabolism > Carbohydrate metabolism

Reactions
D-Glucose 6-phosphate <=> D-Fructose 6-phosphate (R00771, EC 5.3.1.9). Catalysed by glucose-6-phosphate isomerase: pgi (MCAN360_0296).
